Multi-process regulation > 14-3-3 regulatory system > 14-3-3 phosphoprotein-binding protein (GRF)
Arabidopsis thaliana, MapMan bin assignment (MapMan store resource 532)

Identifier: 27.4.1
Parent bin: Multi-process regulation > 14-3-3 regulatory system

Genes assigned to this bin (15):
- GRF11 (general regulatory factor 11)
- GRF3
- GRF13 (general regulatory factor 13)
- GRF8
- GRF10 (general regulatory factor 10)
- AT1G22290 (14-3-3 family protein)
- GF14 PHI (GF14 protein phi chain)
- AT2G10450 (14-3-3 family protein)
- GRF9
- GRF7
- GRF6
- GRF12 (general regulatory factor 12)
- GRF5
- GRF2
- GRF1
